Organism: Legionella longbeachae NSW150. Proteins placed by automatic annotation (unreviewed entries).

Sub-pathway: heme O from protoheme
Step 1 of 1: heme o synthase (EC 2.5.1.141). Genes: cyoE (LLO_2813, D3HLC8)
  heme b + (2E,6E)-farnesyl diphosphate + H2O = Fe(II)-heme o + diphosphate [RHEA:28070]

Pathway: heme O biosynthesis (porphyrin-containing compound metabolism) in Legionella longbeachae NSW150.
